Organism: Lactuca sativa
Source: MapMan bin assignment (PLAZA 5.0)

Phosphorylation (6):
Lsat_1_v5_gn_1_69940, Lsat_1_v5_gn_2_6461, Lsat_1_v5_gn_4_4920, Lsat_1_v5_gn_6_107360, Lsat_1_v5_gn_8_153980, Lsat_1_v5_gn_9_45021

Dephosphorylation (4):
Lsat_1_v5_gn_2_92000, Lsat_1_v5_gn_2_103080, Lsat_1_v5_gn_9_71060, Lsat_1_v5_gn_2_125321

Hydrolysis and phosphorolysis (17):
Lsat_1_v5_gn_8_29040 Lsat_1_v5_gn_2_67361 Lsat_1_v5_gn_4_51500 Lsat_1_v5_gn_6_67781 Lsat_1_v5_gn_7_4601 Lsat_1_v5_gn_3_15861 Lsat_1_v5_gn_5_1760 Lsat_1_v5_gn_5_50601 Lsat_1_v5_gn_2_103740 Lsat_1_v5_gn_5_50720 Lsat_1_v5_gn_2_87580 Lsat_1_v5_gn_6_112060 Lsat_1_v5_gn_3_51421 Lsat_1_v5_gn_8_47400 Lsat_1_v5_gn_8_129860 Lsat_1_v5_gn_8_54140 Lsat_1_v5_gn_3_97940

Sugar translocation (2):
Lsat_1_v5_gn_9_47941 Lsat_1_v5_gn_2_79320

Maltose (3):
Lsat_1_v5_gn_7_22741, Lsat_1_v5_gn_8_72100, Lsat_1_v5_gn_8_83900

MapMan bin: Carbohydrate metabolism > starch metabolism > degradation
Identifier: 3.2.3
Parent bin: Carbohydrate metabolism > starch metabolism
Child terms with annotated genes: Carbohydrate metabolism > starch metabolism > degradation > phosphorylation (6); Carbohydrate metabolism > starch metabolism > degradation > dephosphorylation (4); Carbohydrate metabolism > starch metabolism > degradation > hydrolysis and phosphorolysis (17); Carbohydrate metabolism > starch metabolism > degradation > sugar translocation (2); Carbohydrate metabolism > starch metabolism > degradation > maltose metabolism (3)
